One subsystem of EMBL GEMs Streptomyces virginiae NRRL ISP 5094, a genome-scale metabolic model of Streptomyces virginiae NRRL ISP 5094: 4 reactions.
The model file names no subsystems; reactions are grouped by the subsystem or pathway that their identifiers have in BiGG, VMH, KEGG or MetaCyc, so a group may be only a fragment of its pathway.

reaction | equation | compartment | EC | gene rule | PMID
Galactosyltransferase LPS O antigen biosynthesis | Undecaprenyl phosphate + UDPgalactose -> UMP + Undecaprenyl-diphosphate-galactose | cytosol | - | - | -
Rhamnosyl transferase LPS O antigen biosynthesis | DTDP-L-rhamnose + Undecaprenyl-diphosphate-galactose -> DTDP + H+ + Undecaprenyl-diphosphate-galactose-rhamnose | cytosol | - | - | -
Mannosyl transferase LPS O antigen biosynthesis | GDP-D-mannose + Undecaprenyl-diphosphate-galactose-rhamnose -> GDP + H+ + Undecaprenyl-diphosphate-galactose-rhamnose-mannose | cytosol | - | - | -
Abequosyl transferase LPS O antigen biosynthesis | Undecaprenyl-diphosphate-galactose-rhamnose-mannose + CDP-abequose -> CDP + H+ + Undecaprenyl diphosphate galactose-rhamnose-mannose-abequose | cytosol | - | - | -

Subsystem: Lipopolysaccharide Biosynthesis / Recycling